Ribosome - Solimonas sp. K1W22B-7
KEGG pathway sok03010
Organism: Solimonas sp. K1W22B-7 (Prokaryotes > Bacteria > other Gammaproteobacteria > Solimonas)
The steps and any description are KEGG's general ones. This genome's genes are matched to them by orthology.
Only part of this genome's gene assignments is listed here.
Class: Genetic Information Processing > Translation

Genes:
D0B54_01505: 16S ribosomal RNA [K01977]
rrf (D0B54_01525): 5S ribosomal RNA [K01985]
rplK (D0B54_20050): large subunit ribosomal protein L11 [K02867]
D0B54_19960: 50S ribosomal protein L16 [K02878]
rplQ (D0B54_19865): large subunit ribosomal protein L17 [K02879]
rplU (D0B54_09725): large subunit ribosomal protein L21 [K02888]
D0B54_19995: 50S ribosomal protein L3 [K02906]
rpmG (D0B54_21125): large subunit ribosomal protein L33 [K02913]
D0B54_12675: 30S ribosomal protein S1 [K02945]
rpsR (D0B54_13685): small subunit ribosomal protein S18 [K02963]
D0B54_19975: 30S ribosomal protein S19 [K02965]
rpsB (D0B54_09865): small subunit ribosomal protein S2 [K02967]
D0B54_19925: 30S ribosomal protein S8 [K02994]
